Organism: Populus trichocarpa
Source: MapMan bin assignment (PLAZA 5.0)

Genes assigned to this bin (2):
- LOC7465855 (glutathione S-transferase T1)
- LOC7472773 (glutathione S-transferase T1)

MapMan bin: Redox homeostasis > glutathione-based redox regulation > glutathione S-transferase activities > class theta glutathione S-transferase
Identifier: 10.3.3.2
Parent bin: Redox homeostasis > glutathione-based redox regulation > glutathione S-transferase activities
